# Bacterial secretion system - Stenotrophomonas maltophilia K279a
KEGG pathway sml03070
Organism: Stenotrophomonas maltophilia K279a (Prokaryotes > Bacteria > other Gammaproteobacteria > Stenotrophomonas)
Projected from a reference pathway through KEGG orthologs, so not all of it need apply to this organism.
Class: Environmental Information Processing > Membrane transport

## Genes
- tolC (Smlt3928): putative outer membrane protein [K12340]
- xpsD (Smlt0697): putative general secretion pathway protein D precursor [K02453]
- gspD (Smlt2742): putative general secretion pathway protein D [K02453]
- gspC (Smlt2730): putative general secretory pathway protein [K02452]
- gspF (Smlt2740): putative general secretion pathway protein F [K02455]
- xpsF (Smlt0688): putative general secretion pathway protein F [K02455]
- xpsG (Smlt0689): putative general secretion pathway protein G precursor [K02456]
- gspG (Smlt2746): putative general secretion pathway protein G [K02456]
- xpsH (Smlt0690): putative general secretion pathway protein H precursor [K02457]
- gspH (Smlt2731): putative general secretion pathway protein H [K02457]
- xpsI (Smlt0691): putative general secretion pathway protein I precursor [K02458]
- gspI (Smlt2732): putative general secretion pathway protein I precursor [K02458]
- xpsJ (Smlt0692): putative general secretion pathway protein J precursor [K02459]
- gspJ (Smlt2733): putative general secretion pathway protein J [K02459]
- pefK (Smlt0693): putative general secretion pathway protein K [K02460]
- gspK (Smlt2745): putative general secretion pathway protein K [K02460]
- pefL (Smlt0694): putative general secretion pathway protein L [K02461]
- gspL (Smlt2744): putative general secretion pathway protein L [K02461]
- xpsM (Smlt0695): putative general secretion pathway protein M [K02462]
- gspM (Smlt2743): putative general secretion pathway protein M [K02462]
- xpsE (Smlt0687): putative general secretion pathway protein E (type II traffic warden ATPase) [K02454; EC 7.4.2.8]
- gspE (Smlt2741): putative general secretion pathway protein E [K02454; EC 7.4.2.8]
- Smlt4636: putative type II/IV secretion system protein [K02454; EC 7.4.2.8]
- secD (Smlt2011): putative protein-export membrane protein [K03072]
- secF (Smlt2012): putative protein-export membrane protein SecF [K03074]
- Smlt0891: putative transmembrane preprotein translocase subunit [K03073]
- secG (Smlt3406): putative general secretory pathway protein-export membrane protein [K03075]
- secY (Smlt0926): putative preprotein translocase SecY subunit [K03076]
- Smlt2010: putative transmembrane protein [K03210]
- Smlt4693: putative transmembrane protein [K03217]
- secA (Smlt0764): putative preprotein translocase SecA subunit [K03070; EC 7.4.2.8]
- ftsY (Smlt1807): putative cell division protein [K03110]
- secB (Smlt0171): putative protein-export SecB protein [K03071]
- ffh (Smlt1371): putative signal recognition protein (signal recognition particle-like) [K03106; EC 3.6.5.4]
- tatE (Smlt4641): putative Sec-independent protein translocase protein [K03116]
- tatB (Smlt4640): putative Sec-independent protein translocase protein TatB [K03117]
- tatC (Smlt4639): putative Sec-independent protein translocase protein TatC [K03118]
- Smlt3002: putative type IV secretion system conjugal protein [K03194]
- Smlt3001: putative type IV secretion system protein [K03197]
- Smlt3000: putative type IV secretion system transmembrane protein [K03198]
- Smlt3005: putative VirB9 [K03204]
- trwI (Smlt2997): putative type IV secretion system transmembrane protein [K03201]
- Smlt3006: putative putative conjugative transfer protein [K03203]
- Smlt3004: putative putative bacterial secretion system protein [K03195]
- Smlt2999: putative type IV secretion conjugal transfer protein [K03199; EC 7.4.2.8]
- Smlt3003: putative type IV secretion system conjugal transfer protein [K03196; EC 7.4.2.8]
- traG (Smlt1293): putative conjugal transfer protein [K03205; EC 7.4.2.8]
- Smlt3008: putative transmembrane conjugative DNA transfer protein [K03205; EC 7.4.2.8]
